# Carbohydrate metabolism > starch metabolism > biosynthesis > plastidial phosphoglucose isomerase

Organism: Lotus japonicus
Source: MapMan bin assignment (MapMan store resource 543)

Genes assigned to this bin (2):
- lotjagi1g1v0348400
- lotjagi1g1v0138800

Identifier: 3.2.2.1
Parent bin: Carbohydrate metabolism > starch metabolism > biosynthesis
